Organism: Hazenella coriacea. Proteins placed by automatic annotation (unreviewed entries).

Sub-pathway: carbamoyl phosphate from bicarbonate
Step 1 of 1: carbamoyl-phosphate synthase (glutamine-hydrolyzing) (EC 6.3.5.5). Genes: carA (EDD58_10311, A0A4R3L6S2)
  hydrogencarbonate + L-glutamine + 2 ATP + H2O = carbamoyl phosphate + L-glutamate + 2 ADP + phosphate + 2 H(+) [RHEA:18633]
  L-glutamine + H2O = L-glutamate + NH4(+) [RHEA:15889]
Step 1 of 1: carbamoyl-phosphate synthase (glutamine-hydrolyzing) (EC 6.3.5.5); carbamoyl-phosphate synthase (ammonia) (EC 6.3.4.16). Genes: carB (EDD58_10310, A0A4R3L4R6)
  hydrogencarbonate + L-glutamine + 2 ATP + H2O = carbamoyl phosphate + L-glutamate + 2 ADP + phosphate + 2 H(+) [RHEA:18633]
  hydrogencarbonate + NH4(+) + 2 ATP = carbamoyl phosphate + 2 ADP + phosphate + 2 H(+) [RHEA:18029]

Sub-pathway: L-arginine from L-ornithine and carbamoyl phosphate
Step 2 of 3: argininosuccinate synthase (EC 6.3.4.5). Genes: argG (EDD58_105110, A0A4R3L2M8)
  L-citrulline + L-aspartate + ATP = 2-(N(omega)-L-arginino)succinate + AMP + diphosphate + H(+) [RHEA:10932]
Step 3 of 3: argininosuccinate lyase (EC 4.3.2.1). Genes: argH (EDD58_105111, A0A4R3L3Q8)
  2-(N(omega)-L-arginino)succinate = fumarate + L-arginine [RHEA:24020]

Not placed at a step:
Other members. Genes: EDD58_11219 (A0A4R3L5H8), argR (EDD58_1014, A0A4R3L983)

Pathway: L-arginine biosynthesis (amino-acid biosynthesis) in Hazenella coriacea.
